Folate biosynthesis in unclassified Christensenellaceae-Catabacteriaceae (metagenomic species pangenome msp_1094)
Subsystem of Gut microbiome atlas model msp_1094, a genome-scale metabolic model of unclassified Christensenellaceae-Catabacteriaceae (metagenomic species pangenome msp_1094). It holds 6 reactions.
The model file names no subsystems; reactions are grouped by the subsystem or pathway that their identifiers have in BiGG, VMH, KEGG or MetaCyc, so a group may be only a fragment of its pathway.

1. Tetrahydrofolate:L-glutamate gamma-ligase (ADP-forming) (rxn00689), EC 6.3.2.17
   ATP + L-Glutamate + Tetrahydrofolate -> ADP + Phosphate + H+ + THF-L-glutamate  (cytosol)

2. 2-Amino-4-hydroxy-6-hydroxymethyl-7,8-dihydropteridine- (rxn02201), EC 2.5.1.15
   ABEE + 2-Amino-4-hydroxy-6-hydroxymethyl-7-8-dihydropteridinediphosphate -> PPi + Dihydropteroate  (cytosol)

3. 7,8-dihydropteroate:L-glutamate ligase (ADP-forming) (rxn01603), EC 6.3.2.12, 6.3.2.17
   ATP + L-Glutamate + Dihydropteroate -> ADP + Phosphate + H+ + Dihydrofolate  (cytosol)

4. 2-Amino-4-hydroxy-6-(erythro-1,2,3-trihydroxypropyl) (rxn03167), EC 3.1.3.1
   3 H2O + 7,8-Dihydroneopterin 3'-triphosphate -> 3 Phosphate + 3 H+ + Dihydroneopterin  (cytosol)

5. 2-Amino-4-hydroxy-6-(D-erythro-1,2,3-trihydroxypropyl)-7,8- (rxn02504), EC 4.1.2.25
   Dihydroneopterin <-> Glycolaldehyde + 6-hydroxymethyl dihydropterin  (cytosol)

6. 2-Amino-4-hydroxy-6-hydroxymethyl-7,8-dihydropteridine:4- (rxn02200), EC 2.5.1.15
   ABEE + 6-hydroxymethyl dihydropterin -> H2O + Dihydropteroate  (cytosol)